# Efferocytosis - Rhodanobacter glycinis
KEGG pathway rgl04148
Organism: Rhodanobacter glycinis (Prokaryotes > Bacteria > other Gammaproteobacteria > Rhodanobacter)
The steps and any description are KEGG's general ones. This genome's genes are matched to them by orthology.
Only part of this genome's gene assignments is listed here.
Class: Cellular Processes > Transport and catabolism

## Genes
petA (CS053_04430): ubiquinol-cytochrome c reductase iron-sulfur subunit [K00411; EC 7.1.1.8]
rocF (CS053_15700): arginase [K01476; EC 3.5.3.1]
